Aminobenzoate degradation - Mycolicibacterium diernhoferi
KEGG pathway mdf00627
Organism: Mycolicibacterium diernhoferi (Prokaryotes > Bacteria > Actinomycetota > Mycolicibacterium)
Derived from the reference map by orthology, which does not show that the pathway is active here.
Class: Metabolism > Xenobiotics biodegradation and metabolism

[Reactions]
- 2,3-Dihydroxybenzoate => Catechol. 2,3-Dihydroxybenzoate <=> Catechol + CO2 (R00821, EC 4.1.1.46). Catalysed by 2,3-dihydroxybenzoate decarboxylase: K0O62_21275.
- Benzoyl phosphate => Benzoate. Benzoyl phosphate + H2O <=> Benzoate + Orthophosphate (R01421, EC 3.6.1.7). Catalysed by acylphosphatase: K0O62_10955.
- 4-Hydroxyphenylglyoxylate => 4-Hydroxybenzaldehyde. 4-Hydroxyphenylglyoxylate <=> 4-Hydroxybenzaldehyde + CO2 (R02672, EC 4.1.1.7). Catalysed by benzoylformate decarboxylase: mdlC (K0O62_07195).
- alpha-Oxo-benzeneacetic acid => Benzaldehyde. alpha-Oxo-benzeneacetic acid <=> Benzaldehyde + CO2 (R01764, EC 4.1.1.7). Catalysed by benzoylformate decarboxylase: mdlC.
- Crotonoyl-CoA => (S)-3-Hydroxybutanoyl-CoA. (S)-3-Hydroxybutanoyl-CoA <=> Crotonoyl-CoA + H2O (R03026, EC 4.2.1.17). Catalysed by enoyl-CoA hydratase: K0O62_05765, K0O62_10455, K0O62_13715, K0O62_19980, K0O62_22810.
- Thiobenzamide => Thiobenzamide S-oxide. Thiobenzamide + Oxygen + NADPH + H+ <=> Thiobenzamide S-oxide + NADP+ + H2O (R07836, EC 1.14.13.-). Catalysed by monooxygenase: K0O62_22115, K0O62_27850.
- Thiobenzamide S-oxide => Thiobenzamide S,S-dioxide. Thiobenzamide S-oxide + NADPH + H+ + Oxygen <=> Thiobenzamide S,S-dioxide + NADP+ + H2O (R07837, EC 1.14.13.-). Catalysed by monooxygenase: K0O62_22115, K0O62_27850.
- Benzonitrile => Benzamide. Benzonitrile + H2O <=> Benzamide (R05596, EC 4.2.1.84). Catalysed by nitrile hydratase subunit alpha: nthA (K0O62_00840); nitrile hydratase subunit beta: nthB (K0O62_00835).
- Benzamide => Benzoate. Benzamide + H2O <=> Benzoate + Ammonia (R05590, EC 3.5.1.4). Catalysed by amidase: K0O62_11435, K0O62_18375, K0O62_18805, K0O62_24720.
